A KEGG organism pathway
Organism: Protobothrops mucrosquamatus (Taiwan habu) (Eukaryotes > Animals > Reptiles > Squamata)
Derived from the reference map by orthology, which does not show that the pathway is active here.

## Interactions and regulation (reference wiring, genes placed by orthology)
- Key: -> activation, -| inhibition, => induced expression, =| repressed expression, --- binding, -+- dissociation, ..> indirect effect, -/- lost interaction, ... state change.
- 107283491 [CDH1]/107283520 [CDH1] -> CTNNB1/107294550 [CTNNB1]
- CTNNB1/107294550 [CTNNB1] is linked to CTNNA1/107288957 [CTNNA]/107298158 [CTNNA] and ARHGAP10 (relation type not given)
- ARHGAP10 -> ACTG1/107298106 [ACTB_G1]
- CBL ubiquitinates MET
- MET phosphorylates GAB1
- GAB1 -> PIK3R2 group (PIK3R2, PIK3R1, PIK3CA, PIK3CB, PIK3CD, 107283596 [PIK3R1_2_3], 107284997 [PIK3CA_B_D]); CRK group (CRK, CRKL, 107282724 [CRK], 107298840 [CRK])
- PIK3R2 group -> CDC42
- CDC42 -> WASL
- WASL -> ACTR2 group (ACTR2, ACTR3, ACTR3B, ARPC5, ARPC5L, ARPC4, ARPC3, ARPC1B, ARPC2, 107299818 [ARPC1A_B])
- ACTR2 group -> ACTG1/107298106 [ACTB_G1]
- CRK group -> 107285398 [DOCK1]/107288945 [DOCK1]/107288952 [DOCK1]
- 107285398 [DOCK1]/107288945 [DOCK1]/107288952 [DOCK1] -> RAC1
- RAC1 -> WASF1/WASF2
- WASF1/WASF2 -> ACTR2 group
- SRC -> CTTN/107297151 [CTTN]
- CTTN/107297151 [CTTN] -> DNM2/107299703 [DNM1_3]
- FN1 -> ITGA5/ITGB1
- ITGA5/ITGB1 -> ILK
- ILK phosphorylates PXN
- PXN -> ACTG1/107298106 [ACTB_G1]
- BCAR1 phosphorylates PXN
- ARHGEF26 -> RHOG/107303238 [RHOG]
- RHOG/107303238 [RHOG] -> ELMO1 group (ELMO1, ELMO2, ELMO3, 107295323 [ELMO1])
- ELMO1 group -> 107285398 [DOCK1]/107288945 [DOCK1]/107288952 [DOCK1]
- RHOA/107288688 [RHOA]/107296007 [RHOA] -> ACTG1/107298106 [ACTB_G1]
- VCL -> ACTG1/107298106 [ACTB_G1]

## Genes
- 107284997: phosphatidylinositol-4,5-bisphosphate 3-kinase catalytic subunit alpha/beta/delta [K00922; EC 2.7.1.153]
- PIK3CA (107285699): phosphatidylinositol 4,5-bisphosphate 3-kinase catalytic subunit alpha isoform [K00922; EC 2.7.1.153]
- PIK3CB (107292269): phosphatidylinositol 4,5-bisphosphate 3-kinase catalytic subunit beta isoform [K00922; EC 2.7.1.153]
- PIK3CD (107292340): phosphatidylinositol 4,5-bisphosphate 3-kinase catalytic subunit delta isoform [K00922; EC 2.7.1.153]
- 107299703: dynamin-1 [K01528; EC 3.6.5.5]
- CTNNB1 (107293683): catenin beta-1 isoform X1 [K02105]
- 107294550: catenin beta 1 [K02105]
- PIK3R2 (107282273): phosphatidylinositol 3-kinase regulatory subunit beta [K02649]
- 107283596: phosphoinositide-3-kinase regulatory subunit alpha/beta/delta [K02649]
- PIK3R1 (107286152): phosphatidylinositol 3-kinase regulatory subunit alpha isoform X1 [K02649]
- RAC1 (107285491): ras-related C3 botulinum toxin substrate 1 isoform X1 [K04392]
- CDC42 (107290017): cell division control protein 42 homolog isoform X1 [K04393]
- 107282724: C-crk adapter molecule crk [K04438]
- CRK (107289561): adapter molecule crk isoform X1 [K04438]
- CRKL (107295151): crk-like protein [K04438]
- 107298840: C-crk adapter molecule crk [K04438]
- RHOA (107288686): transforming protein RhoA [K04513]
- 107288688: Ras homolog gene family, member A [K04513]
- 107296007: Ras homolog gene family, member A [K04513]
- CLTA (107293129): clathrin light chain A [K04644]
- CLTB (107292443): clathrin light chain B [K04645]
- CLTCL1 (107292966): clathrin heavy chain 2 [K04646]
- CBL (107285391): E3 ubiquitin-protein ligase CBL [K04707; EC 2.3.2.27]
- MET (107285371): hepatocyte growth factor receptor [K05099; EC 2.7.10.1]
- 107283491: B-cadherin-like [K05689]
- 107283520: B-cadherin [K05689]
- 107288957: catenin alpha-3 [K05691]
- CTNNA1 (107289867): catenin alpha-1 [K05691]
- 107298158: catenin alpha-2 [K05691]
- ACTG1 (107286753): actin, cytoplasmic 2 [K05692]
- 107298106: actin, cytoplasmic 1 [K05692]
- VCL (107287903): vinculin [K05700]
- SRC (107287254): proto-oncogene tyrosine-protein kinase Src [K05704; EC 2.7.10.2]
- FN1 (107292554): fibronectin [K05717]
- ITGB1 (107284025): integrin beta-1 isoform X2 [K05719]
- BCAR1 (107287376): breast cancer anti-estrogen resistance protein 1 isoform X2 [K05726]
- WASF2 (107286750): wiskott-Aldrich syndrome protein family member 2 [K05748]
- WASF1 (107297819): wiskott-Aldrich syndrome protein family member 1 [K05753]
- ARPC5 (107284983): actin-related protein 2/3 complex subunit 5 [K05754]
- ARPC5L (107296783): actin-related protein 2/3 complex subunit 5-like protein isoform X1 [K05754]
- ARPC4 (107298182): actin-related protein 2/3 complex subunit 4 isoform X1 [K05755]
- ARPC3 (107285466): actin-related protein 2/3 complex subunit 3 [K05756]
- 107299818: actin-related protein 2/3 complex subunit 1A [K05757]
- ARPC1B (107299820): actin-related protein 2/3 complex subunit 1B [K05757]
- ARPC2 (107291465): actin-related protein 2/3 complex subunit 2 isoform X1 [K05758]
- PXN (107288824): paxillin [K05760]
- CTTN (107287488): src substrate cortactin isoform X1 [K06106]
- 107297151: hematopoietic lineage cell-specific protein [K06106]
- ILK (107288657): integrin-linked protein kinase [K06272; EC 2.7.11.1]
- CAV1 (107287882): caveolin-1 isoform X1 [K06278]
- SHC1 (107296691): SHC-transforming protein 1 [K06279]
- ITGA5 (107288179): integrin alpha-5 [K06484]
- RHOG (107298414): Ras homolog gene family, member G [K07863]
- 107303238: Ras homolog gene family, member G [K07863]
- GAB1 (107292173): GRB2-associated-binding protein 1 [K09593]
- ELMO1 (107283289): engulfment and cell motility protein 1 [K12366]
- 107295323: engulfment and cell motility protein 1 [K12366]
- 107284239: caveolin 2 [K12958]
- CAV2 (107287881): caveolin-2 [K12958]
- 107284237: caveolin 3 [K12959]
- 107285398: dedicator of cytokinesis protein 1 [K13708]
- 107288945: dedicator of cytokinesis protein 1 [K13708]
- 107288952: dedicator of cytokinesis protein 1 [K13708]
- MAD2L2 (107294162): mitotic spindle assembly checkpoint protein MAD2B [K13728]
- ARHGAP10 (107287891): Rho GTPase-activating protein 10 [K13736]
- 107282690: septin-1-like [K13737]
- 107299272: septin-1-like [K13737]
- CD2AP (107284265): CD2-associated protein [K13738]
- ARHGEF26 (107284894): Rho guanine nucleotide exchange factor 26 [K13744]
- SEPTIN3 (107285335): neuronal-specific septin-3 [K16938]
- 107289079: septin-9 [K16938]
- SEPTIN12 (107290389): septin-12 [K16938]
- SEPTIN9 (107291754): septin-9 [K16938]
- SEPTIN11 (107287827): septin-11 [K16939]
- SEPTIN8 (107297596): septin-8 [K16939]
- 107300373: septin-6 [K16939]
- 107301254: septin-6-like [K16939]
- SEPTIN2 (107295235): septin-2 [K16942]
- 107297609: septin-2 [K16942]
- ACTR2 (107287052): actin-related protein 2 [K17260]
- 107298759: SHC-transforming protein 2 [K17447]
- SHC3 (107293823): SHC-transforming protein 3 [K17448]
- SHC4 (107287682): SHC-transforming protein 4 [K17449]
- ACTR3 (107289763): actin-related protein 3 [K18584]
- ACTR3B (107303329): actin-related protein 3B isoform X1 [K18584]
- ELMO2 (107296128): engulfment and cell motility protein 2 [K18985]
- ELMO3 (107288920): engulfment and cell motility protein 3 [K19241]
- DNM2 (107298166): dynamin 2 [K23484; EC 3.6.5.5]
- WASL (107293060): neural Wiskott-Aldrich syndrome protein [K23612]

The pathway described above: Bacterial invasion of epithelial cells - Protobothrops mucrosquamatus (Taiwan habu)
KEGG pathway pmur05100
Class: Human Diseases > Infectious disease: bacterial
